One subsystem of EMBL GEMs Methylibium petroleiphilum PM1, a genome-scale metabolic model of Methylibium petroleiphilum PM1: 3 reactions and 2 genes.
The model file names no subsystems; reactions are grouped by the subsystem or pathway that their identifiers have in BiGG, VMH, KEGG or MetaCyc, so a group may be only a fragment of its pathway.

- ATP + CoA + Hexadecanoate (n-C16:0) → AMP + Palmitoyl-CoA (n-C16:0CoA) + Diphosphate in the cytosol. Fatty acid  CoA ligase  hexadecanoate (EC 6.2.1.3), encoded by WP_011827945.1 or WP_041929959.1.
- ATP + CoA + Hexadecenoate (n-C16:1) → AMP + Hexadecenoyl-CoA (n-C16:1CoA) + Diphosphate in the cytosol. Fatty acid  CoA ligase  hexadecenoate, encoded by WP_011827945.1 or WP_041929959.1.
- ATP + CoA + Octadecenoate (n-C18:1) → AMP + Octadecenoyl-CoA (n-C18:1CoA) + Diphosphate in the cytosol. Fatty acid  CoA ligase  octadecenoate, encoded by WP_011827945.1 or WP_041929959.1.

Genes: WP_011827945.1, WP_041929959.1

Subsystem: Fatty acid activation